IMP biosynthesis via de novo pathway in Methanocaldococcus infernus ME

Class: Purine metabolism. Proteins placed by automatic annotation (unreviewed entries).

Sub-pathway: N(1)-(5-phospho-D-ribosyl)glycinamide from 5-phospho-alpha-D-ribose 1-diphosphate
Step 1 of 2: amidophosphoribosyltransferase (EC 2.4.2.14). Genes: purF (Metin_0356, D5VR23)
  5-phospho-beta-D-ribosylamine + L-glutamate + diphosphate = 5-phospho-alpha-D-ribose 1-diphosphate + L-glutamine + H2O [RHEA:14905]
Step 2 of 2: phosphoribosylamine--glycine ligase (EC 6.3.4.13). Genes: purD (Metin_1331, D5VTS8)
  5-phospho-beta-D-ribosylamine + glycine + ATP = N(1)-(5-phospho-beta-D-ribosyl)glycinamide + ADP + phosphate + H(+) [RHEA:17453]

Sub-pathway: N(2)-formyl-N(1)-(5-phospho-D-ribosyl)glycinamide from N(1)-(5-phospho-D-ribosyl)glycinamide (formate route)
Step 1 of 1: phosphoribosylglycinamide formyltransferase 2 (EC 6.3.1.21). Genes: purT (Metin_0207, D5VQM5)
  N(1)-(5-phospho-beta-D-ribosyl)glycinamide + formate + ATP = N(2)-formyl-N(1)-(5-phospho-beta-D-ribosyl)glycinamide + ADP + phosphate + H(+) [RHEA:24829]

Sub-pathway: 5-amino-1-(5-phospho-D-ribosyl)imidazole from N(2)-formyl-N(1)-(5-phospho-D-ribosyl)glycinamide
Step 1 of 2: phosphoribosylformylglycinamidine synthase (EC 6.3.5.3). Genes: purL (Metin_0494, D5VRG1), purS (Metin_0735, D5VS49)
  N(2)-formyl-N(1)-(5-phospho-beta-D-ribosyl)glycinamide + L-glutamine + ATP + H2O = 2-formamido-N(1)-(5-O-phospho-beta-D-ribosyl)acetamidine + L-glutamate + ADP + phosphate + H(+) [RHEA:17129]
Step 1 of 2: phosphoribosylformylglycinamidine synthase (EC 6.3.5.3); glutaminase (EC 3.5.1.2). Genes: purQ (Metin_0471, D5VRD8)
  N(2)-formyl-N(1)-(5-phospho-beta-D-ribosyl)glycinamide + L-glutamine + ATP + H2O = 2-formamido-N(1)-(5-O-phospho-beta-D-ribosyl)acetamidine + L-glutamate + ADP + phosphate + H(+) [RHEA:17129]
  L-glutamine + H2O = L-glutamate + NH4(+) [RHEA:15889]
Step 2 of 2: phosphoribosylformylglycinamidine cyclo-ligase (EC 6.3.3.1). Genes: purM (Metin_0401, D5VR68)
  2-formamido-N(1)-(5-O-phospho-beta-D-ribosyl)acetamidine + ATP = 5-amino-1-(5-phospho-beta-D-ribosyl)imidazole + ADP + phosphate + H(+) [RHEA:23032]

Sub-pathway: 5-amino-1-(5-phospho-D-ribosyl)imidazole-4-carboxylate from 5-amino-1-(5-phospho-D-ribosyl)imidazole (N5-CAIR route)
Step 2 of 2: 5-(carboxyamino)imidazole ribonucleotide mutase (EC 5.4.99.18). Genes: purE (Metin_1399, D5VTZ6)
  5-carboxyamino-1-(5-phospho-D-ribosyl)imidazole + H(+) = 5-amino-1-(5-phospho-D-ribosyl)imidazole-4-carboxylate [RHEA:13193]

Sub-pathway: 5-amino-1-(5-phospho-D-ribosyl)imidazole-4-carboxamide from 5-amino-1-(5-phospho-D-ribosyl)imidazole-4-carboxylate
Step 1 of 2: phosphoribosylaminoimidazolesuccinocarboxamide synthase (EC 6.3.2.6). Genes: purC (Metin_0125, D5VQE4)
  5-amino-1-(5-phospho-D-ribosyl)imidazole-4-carboxylate + L-aspartate + ATP = (2S)-2-[5-amino-1-(5-phospho-beta-D-ribosyl)imidazole-4-carboxamido]succinate + ADP + phosphate + 2 H(+) [RHEA:22628]
Step 2 of 2: adenylosuccinate lyase (EC 4.3.2.2). Genes: Metin_1243 (D5VTJ2)
  (2S)-2-[5-amino-1-(5-phospho-beta-D-ribosyl)imidazole-4-carboxamido]succinate = 5-amino-1-(5-phospho-beta-D-ribosyl)imidazole-4-carboxamide + fumarate [RHEA:23920]
  N(6)-(1,2-dicarboxyethyl)-AMP = fumarate + AMP [RHEA:16853]

Sub-pathway: 5-formamido-1-(5-phospho-D-ribosyl)imidazole-4-carboxamide from 5-amino-1-(5-phospho-D-ribosyl)imidazole-4-carboxamide (formate route)
Step 1 of 1: formate--phosphoribosylaminoimidazolecarboxamide ligase (EC 6.3.4.23). Genes: purP (Metin_0767, D5VS80)
  5-amino-1-(5-phospho-beta-D-ribosyl)imidazole-4-carboxamide + formate + ATP = 5-formamido-1-(5-phospho-D-ribosyl)imidazole-4-carboxamide + ADP + phosphate [RHEA:24836]

Sub-pathway: IMP from 5-formamido-1-(5-phospho-D-ribosyl)imidazole-4-carboxamide
Step 1 of 1: IMP cyclohydrolase (EC 3.5.4.10). Genes: purO (Metin_0589, D5VRQ5)
  IMP + H2O = 5-formamido-1-(5-phospho-D-ribosyl)imidazole-4-carboxamide [RHEA:18445]
